Alzheimer disease - Nannospalax galili (Upper Galilee mountains blind mole rat)
KEGG pathway ngi05010
Organism: Nannospalax galili (Upper Galilee mountains blind mole rat) (Eukaryotes > Animals > Mammals > Rodents)
Genes are placed on KEGG's reference pathway by orthology. The organism may not use every step.
Class: Human Diseases > Neurodegenerative disease

Alzheimer disease (AD) is a chronic disorder that slowly destroys neurons and causes serious cognitive disability. AD is associated with senile plaques and neurofibrillary tangles (NFTs). Amyloid-beta (Abeta), a major component of senile plaques, has various pathological effects on cell and organelle function. To date genetic studies have revealed four genes that may be linked to autosomal dominant or familial early onset AD (FAD). These four genes include: amyloid precursor protein (APP), presenilin 1 (PS1), presenilin 2 (PS2) and apolipoprotein E (ApoE). All mutations associated with APP and PS proteins can lead to an increase in the production of Abeta peptides, specfically the more amyloidogenic form, Abeta42. It was proposed that Abeta form Ca2+ permeable pores and bind to and modulate multiple synaptic proteins, including NMDAR, mGluR5 and VGCC, leading to the overfilling of neurons with calcium ions. Consequently, cellular Ca2+ disruptions will lead to neuronal apoptosis, autophagy deficits, mitochondrial abnormality, defective neurotransmission, impaired synaptic plasticity and neurodegeneration in AD. FAD-linked PS1 mutation downregulates the unfolded protein response and leads to vulnerability to ER stress.

## Interactions and regulation (reference wiring, genes placed by orthology)
  Key: -> activation, -| inhibition, => induced expression, =| repressed expression, --- binding, -+- dissociation, ..> indirect effect, -/- lost interaction, ... state change.
  App --- Nae1; Apbb1
  App -| Gapdh group (Gapdh, 103737766 [GAPDH], 103736085 [GAPDH], 103734404 [GAPDH], 103746849 [GAPDH], 103732150 [GAPDH])
  Mapt -| ND1 group (ND1, ND2, ND3, ND4, ND4L, ND5, ND6, Ndufv1, Ndufv3, Ndufa1, Ndufa2, Ndufa3, Coxfa4l2, Coxfa4, Ndufa5, Ndufa6, Ndufa7, Ndufa8, Ndufa9, Ndufa10, Ndufab1, Ndufa11, Ndufa12, Ndufa13, Ndufb2, Ndufb3, Ndufb4, Ndufb5, Ndufb6, Ndufb7, Ndufb8, Ndufb9, Ndufb10, Ndufb11, Ndufs1, Ndufs2, Ndufs3, Ndufs4, Ndufs5, Ndufs6, Ndufs7, Ndufs8, Ndufc1, Ndufc2, 103740029 [NDUFV2], 103735420 [NDUFV2], 103743266 [NDUFV2])
  Manganese(2+) -| Sdha group (Sdha, Sdhb, Sdhc, Sdhd)
  Rtn3/Rtn4 -| Bace1/Bace2
  Hg -| Mme/103726236 [MME]
  the complex of Apoe + Lpl -> Lrp1
  Amyloid beta protein 40/Amyloid beta protein 42 -> Ppid
  Amyloid beta protein 40/Amyloid beta protein 42 -| COX3 group (COX3, COX1, COX2, Cox7a2l, 103731081 [COX4], 103729818 [COX4], 103736883 [COX5A], 103738129 [COX5B], 103740008 [COX6A], 103726314 [COX6A], 103744812 [COX6B], 103729930 [COX6B], 103732827 [COX6C], 103750679 [COX7A], 103729087 [COX7A], 103737829 [COX7B], 103737882 [COX7B], 103739114 [COX7C], 103749033 [COX7C], 103749082 [COX7C], 103738810 [COX8], 103751059 [COX8], 108490133 [COX8]); Hsd17b10
  Ppid -> Vdac1 group (Vdac1, Vdac2, Vdac3, Slc25a4, Slc25a5, Slc25a6, Slc25a31, Ppif, 103747985 [VDAC2])
  103740800 [CYC]/103751785 [CYC] -> Casp9
  Casp9 -> Casp3/103744668 [CASP3]
  Apaf1 -> Casp9
  Amyloid beta protein 40/Amyloid beta protein 42 -> Fas/Tnfrsf1a; Chrm1 group (Chrm1, Chrm3, Chrm5, Grm5); Ager; Grin1 group (Grin1, Grin2a, Grin2b, Grin2c, Grin2d); Cacna1c group (Cacna1c, Cacna1d, Cacna1f, Cacna1s); 103748066 [CHRNA7]
  Amyloid beta protein 40/Amyloid beta protein 42 -> Dkk1/Dkk2/Dkk4 (indirect effect)
  Chrm1 group -> Gnaq
  Gnaq -> Plcb1/Plcb3/Plcb2
  Plcb1/Plcb3/Plcb2 -> D-myo-Inositol 1,4,5-trisphosphate
  D-myo-Inositol 1,4,5-trisphosphate -> Itpr1/Itpr3
  Fas/Tnfrsf1a -> Fadd
  Fadd -> Casp8
  Casp8 -> Bid; Casp3/103744668 [CASP3]
  Dkk1/Dkk2/Dkk4 -| Wnt1 group (Wnt1, Wnt2b, Wnt2, Wnt3a, Wnt3, Wnt4, Wnt5b, Wnt5a, Wnt6, Wnt7b, Wnt7a, Wnt8a, Wnt8b, Wnt9a, Wnt9b, Wnt10b, Wnt10a, Wnt11, Wnt16)
  Wnt1 group -> the complex of Lrp5/Lrp6 + Fzd7 group (Fzd7, Fzd1, Fzd2, Fzd3, Fzd4, Fzd5, Fzd8, Fzd6, Fzd9, Fzd10)
  the complex of Lrp5/Lrp6 + Fzd7 group -> Dvl3/Dvl1/Dvl2
  Dvl3/Dvl1/Dvl2 -| Gsk3b
  Gsk3b -> Mapt (phosphorylation)
  Gsk3b -| Ctnnb1 (phosphorylation)
  Mapt -| Tuba8 group (Tuba8, Tubal3, Tuba4a, 103733937 [TUBA], 108489984 [TUBA], 103745382 [TUBA], 108491798 [TUBA]); Tubb2b group (Tubb2b, Tubb4a, Tubb, Tubb6, Tubb3, Tubb1, Tubb4b, 103732935 [TUBB])
  Ager -> Nox1/Cybb/Nox4; Hras/Kras/Nras
  Hras/Kras/Nras -> Araf/Braf/Raf1
  Araf/Braf/Raf1 -> Map2k1/Map2k2 (phosphorylation)
  Map2k1/Map2k2 -> Mapk1/Mapk3 (phosphorylation)
  Nox1/Cybb/Nox4 -> Superoxide
  Superoxide -> Rela/Nfkb1
  Rela/Nfkb1 => Nos2; Ptgs2; Tnf; Il6; Il1a/Il1b; Csf1
  Calcium cation -> Ppp3cb group (Ppp3cb, Ppp3cc, Ppp3ca, Ppp3r1, Ppp3r2); Nos1; Capn1/Capn2; Calml3 group (Calml3, Calml5, Calml6, Calm1, Calm3, Calm2, Calml4, 103729208 [CALM])
  Calcium cation -> Mapk1/Mapk3 (indirect effect)
  Mapk1/Mapk3 -> Casp3/103744668 [CASP3]
  Calml3 group -> Ppp3cb group
  Ppp3cb group -> Bad (dephosphorylation)
  Ppp3cb group -> Gsk3b
  Gsk3b -> Araf/Braf/Raf1; Map2k1/Map2k2 (phosphorylation)
  Nos1 -> Nitric oxide
  Capn1/Capn2 -> Cdk5r1
  Psen1/Psen2 -> Ryr3; Itpr1/Itpr3
  Psen1/Psen2 -| Eif2ak3; Ern1
  Psen1/Psen2 -| Atf6 (indirect effect)
  Eif2ak3 -> Eif2s1
  Eif2s1 -> Atf4
  Atf4 => Ddit3
  Ern1 -> Xbp1
  Ern1 --- Traf2
  Traf2 -> Map3k5
  Map3k5 -> Map2k7 (phosphorylation)
  Map2k7 -> Mapk8/Mapk10/Mapk9 (phosphorylation)
  Atf6 => Xbp1; Ddit3
  Amyloid beta protein 40/Amyloid beta protein 42 -| the complex of Psma6 group (Psma6, Psma2, Psma4, Psma7, Psma8, Psma5, Psma1, Psma3, Psmb6, Psmb7, Psmb3, Psmb2, Psmb5, Psmb1, Psmb4) + Psmc2 group (Psmc2, Psmc1, Psmc4, Psmc6, Psmc3, Psmc5, Psmd2, Psmd1, Psmd3, Psmd9, Psmd12, Psmd11, Psmd6, Psmd7, Psmd13, Psmd4, Psmd14, Psmd8, Adrm1, Sem1)
  Zinc cation -> Gsk3b
  Amyloid beta protein 40/Amyloid beta protein 42 -> Map3k5
  Fe2+ -> Cdk5
  Cdk5 -> Gsk3b
  Cdk5 -> Mapt (phosphorylation)
  Cdk5r1 -> Mapt (phosphorylation)
  Casp3/103744668 [CASP3] -> Mapt
  Casp7 -> Mapt
  Psen1 -> Gsk3b
  Gsk3b -| Kif5a group (Kif5a, Kif5b, Kif5c, Klc3, Klc2, Klc1, Klc4) (phosphorylation)
  [Protein]-N(epsilon)-(carboxymethyl)lysine/[Protein]-N(epsilon)-(carboxyethyl)lysine/[Protein]-pyrraline -> Ager
  Ambra1 -> Becn1/Becn2 (phosphorylation)
  Tnf -> Tnfrsf1a
  Ins -> Insr
  Insr -> Irs1 group (Irs1, Irs2, Irs4, 103733517 [IRS3]) (phosphorylation)
  Irs1 group -> Pik3ca group (Pik3ca, Pik3cd, Pik3cb, Pik3r1, Pik3r2, Pik3r3)
  Pik3ca group -> Phosphatidylinositol-3,4,5-trisphosphate
  Phosphatidylinositol-3,4,5-trisphosphate -> Akt3/Akt2/Akt1
  Eif2ak2 -| Irs1 group (phosphorylation)
  Mapk8/Mapk10/Mapk9 -| Irs1 group (phosphorylation)
  Chuk/Ikbkb/Ikbkg -| Irs1 group (phosphorylation)
  Mtor -| the complex of Ulk1/Ulk2 + Atg13 + Rb1cc1 + Atg101 (phosphorylation)
  the complex of Becn1/Becn2 + Pik3r4 + Pik3c3 + Atg14 + Nrbf2 -> 1-Phosphatidyl-1D-myo-inositol 3-phosphate
  1-Phosphatidyl-1D-myo-inositol 3-phosphate -> Wipi1/Wipi2
  Atg2a/Atg2b --- Wipi1/Wipi2

## Genes
  Adam10 (103737147): ADAM metallopeptidase domain 10 [K06704; EC 3.4.24.81]
  Adam17 (103747629): ADAM metallopeptidase domain 17 [K06059; EC 3.4.24.86]
  App (103745264): amyloid beta precursor protein [K04520]
  Nae1 (103744499): NEDD8 activating enzyme E1 subunit 1 [K04532]
  Apbb1 (103737561): amyloid beta precursor protein binding family B member 1 [K04529]
  103737766: glyceraldehyde-3-phosphate dehydrogenase [K00134; EC 1.2.1.12]
  103736085: glyceraldehyde-3-phosphate dehydrogenase [K00134; EC 1.2.1.12]
  103734404: uncharacterized LOC103734404 [K00134; EC 1.2.1.12]
  103746849: glyceraldehyde-3-phosphate dehydrogenase-like [K00134; EC 1.2.1.12]
  Gapdh (103727582): glyceraldehyde-3-phosphate dehydrogenase [K00134; EC 1.2.1.12]
  103732150: glyceraldehyde-3-phosphate dehydrogenase-like [K00134; EC 1.2.1.12]
  Bace1 (103748314): beta-secretase 1 [K04521; EC 3.4.23.46]
  Bace2 (103748454): beta-site APP-cleaving enzyme 2 [K07747; EC 3.4.23.45]
  Rtn3 (103735071): reticulon 3 [K20723]
  Rtn4 (103725778): reticulon 4 [K20720]
  Psenen (103729935): presenilin enhancer gamma-secretase subunit [K06170]
  Psen1 (103747390): presenilin 1 [K04505; EC 3.4.23.-]
  Psen2 (103725095): presenilin 2 [K04522; EC 3.4.23.-]
  Ncstn (103740224): nicastrin [K06171]
  Aph1a (103742667): aph-1 homolog A, gamma-secretase subunit [K06172]
  Aph1b (103750079): aph-1 homolog B, gamma-secretase subunit [K06172]
  Ide (103747266): insulin degrading enzyme [K01408; EC 3.4.24.56]
  Mme (103740089): membrane metallo-endopeptidase [K01389; EC 3.4.24.11]
  103726236: neprilysin-like [K01389; EC 3.4.24.11]
  Mapt (103724766): microtubule associated protein tau [K04380]
  ND1 (15088436): NADH dehydrogenase subunit 1 [K03878; EC 7.1.1.2]
  ND2 (15088424): NADH dehydrogenase subunit 2 [K03879; EC 7.1.1.2]
  ND3 (15088430): NADH dehydrogenase subunit 3 [K03880; EC 7.1.1.2]
  ND4 (15088432): NADH dehydrogenase subunit 4 [K03881; EC 7.1.1.2]
  ND4L (15088431): NADH dehydrogenase subunit 4L [K03882; EC 7.1.1.2]
  ND5 (15088433): NADH dehydrogenase subunit 5 [K03883; EC 7.1.1.2]
  ND6 (15088434): NADH dehydrogenase subunit 6 [K03884; EC 7.1.1.2]
  Ndufv1 (103725598): NADH:ubiquinone oxidoreductase core subunit V1 [K03942; EC 7.1.1.2]
  103740029: NADH dehydrogenase [ubiquinone] flavoprotein 2, mitochondrial-like [K03943; EC 7.1.1.2]
  103735420: NADH dehydrogenase [ubiquinone] flavoprotein 2, mitochondrial [K03943; EC 7.1.1.2]
  103743266: NADH dehydrogenase [ubiquinone] flavoprotein 2, mitochondrial-like [K03943; EC 7.1.1.2]
  Ndufv3 (103729334): NADH:ubiquinone oxidoreductase subunit V3 [K03944]
  Ndufa1 (103742966): NADH:ubiquinone oxidoreductase subunit A1 [K03945]
  Ndufa2 (103736048): NADH:ubiquinone oxidoreductase subunit A2 [K03946]
  Ndufa3 (103729672): NADH:ubiquinone oxidoreductase subunit A3 [K03947]
  Coxfa4l2 (103742923): NDUFA4, mitochondrial complex associated like 2 [K03948]
  Coxfa4 (103751157): NDUFA4, mitochondrial complex associated [K03948]
  Ndufa5 (103727080): NADH:ubiquinone oxidoreductase subunit A5 [K03949]
  Ndufa6 (103743456): NADH:ubiquinone oxidoreductase subunit A6 [K03950]
  Ndufa7 (103743314): NADH:ubiquinone oxidoreductase subunit A7 [K03951]
  Ndufa8 (103734483): NADH:ubiquinone oxidoreductase subunit A8 [K03952]
  Ndufa9 (103727540): NADH:ubiquinone oxidoreductase subunit A9 [K03953]
  Ndufa10 (103730827): NADH:ubiquinone oxidoreductase subunit A10 [K03954]
  Ndufab1 (103742733): NADH:ubiquinone oxidoreductase subunit AB1 [K03955]
  Ndufa11 (103737201): NADH:ubiquinone oxidoreductase subunit A11 [K03956]
  Ndufa12 (103733271): NADH:ubiquinone oxidoreductase subunit A12 [K11352]
  Ndufa13 (103726834): NADH:ubiquinone oxidoreductase subunit A13 [K11353]
  Ndufb2 (103726106): NADH:ubiquinone oxidoreductase subunit B2 [K03958]
  Ndufb3 (103738676): NADH:ubiquinone oxidoreductase subunit B3 [K03959]
  Ndufb4 (103741953): NADH:ubiquinone oxidoreductase subunit B4 [K03960]
  Ndufb5 (103738589): NADH:ubiquinone oxidoreductase subunit B5 [K03961]
  Ndufb6 (103748443): NADH:ubiquinone oxidoreductase subunit B6 [K03962]
  Ndufb7 (103751840): NADH:ubiquinone oxidoreductase subunit B7 [K03963]
  Ndufb8 (103743985): NADH:ubiquinone oxidoreductase subunit B8 [K03964]
  Ndufb9 (103743906): NADH:ubiquinone oxidoreductase subunit B9 [K03965]
  Ndufb10 (103752441): NADH:ubiquinone oxidoreductase subunit B10 [K03966]
  Ndufb11 (103726494): NADH:ubiquinone oxidoreductase subunit B11 [K11351]
  Ndufs1 (103744430): NADH:ubiquinone oxidoreductase core subunit S1 [K03934; EC 7.1.1.2]
  Ndufs2 (103745951): NADH:ubiquinone oxidoreductase core subunit S2 [K03935; EC 7.1.1.2]
  Ndufs3 (103742520): NADH:ubiquinone oxidoreductase core subunit S3 [K03936; EC 7.1.1.2]
  Ndufs4 (103734046): NADH:ubiquinone oxidoreductase subunit S4 [K03937]
  Ndufs5 (103747711): NADH:ubiquinone oxidoreductase subunit S5 [K03938]
  Ndufs6 (103749679): NADH:ubiquinone oxidoreductase subunit S6 [K03939]
  Ndufs7 (103737329): NADH:ubiquinone oxidoreductase core subunit S7 [K03940; EC 7.1.1.2]
  Ndufs8 (103744515): NADH:ubiquinone oxidoreductase core subunit S8 [K03941; EC 7.1.1.2]
  Ndufc1 (103742366): NADH:ubiquinone oxidoreductase subunit C1 [K03967]
  Ndufc2 (103742997): NADH dehydrogenase [ubiquinone] 1 subunit C2 [K03968]
  Sdha (103749659): succinate dehydrogenase complex flavoprotein subunit A [K00234; EC 1.3.5.1]
  Sdhb (103725310): succinate dehydrogenase complex iron sulfur subunit B [K00235; EC 1.3.5.1]
  Sdhc (103745944): succinate dehydrogenase complex subunit C [K00236]
  Sdhd (103733879): succinate dehydrogenase complex subunit D [K00237]
  103737005: cytochrome b-c1 complex subunit Rieske, mitochondrial [K00411; EC 7.1.1.8]
  CYTB (15088435): cytochrome b [K00412]
  103735265: cytochrome c1, heme protein, mitochondrial [K00413]
  103750218: cytochrome b-c1 complex subunit 1, mitochondrial [K00414]
  103742750: cytochrome b-c1 complex subunit 2, mitochondrial [K00415]
  103730312: cytochrome b-c1 complex subunit 6, mitochondrial [K00416]
  103745841: cytochrome b-c1 complex subunit 7 [K00417]
  103747034: cytochrome b-c1 complex subunit 8 [K00418]
  103740458: cytochrome b-c1 complex subunit 9 [K00419]
  103737315: cytochrome b-c1 complex subunit 10 [K00420]
  COX3 (15088429): cytochrome c oxidase subunit III [K02262]
  COX1 (15088425): cytochrome c oxidase subunit I [K02256; EC 7.1.1.9]
  COX2 (15088426): cytochrome c oxidase subunit II [K02261]
  103731081: cytochrome c oxidase subunit 4 isoform 2, mitochondrial [K02263]
  103729818: cytochrome c oxidase subunit 4 isoform 1, mitochondrial [K02263]
  103736883: cytochrome c oxidase subunit 5A, mitochondrial [K02264]
  103738129: cytochrome c oxidase subunit 5B, mitochondrial [K02265]
  103740008: cytochrome c oxidase subunit 6A1, mitochondrial [K02266]
  103726314: cytochrome c oxidase subunit 6A2, mitochondrial [K02266]
  103744812: cytochrome c oxidase subunit 6B2 [K02267]
  103729930: cytochrome c oxidase subunit 6B1 [K02267]
  103732827: cytochrome c oxidase subunit 6C [K02268]
  Cox7a2l (103736386): cytochrome c oxidase subunit 7A-related protein, mitochondrial [K02270]
  103750679: cytochrome c oxidase subunit 7A1, mitochondrial [K02270]
  103729087: cytochrome c oxidase subunit 7A2, mitochondrial [K02270]
  103737829: cytochrome c oxidase subunit 7B, mitochondrial [K02271]
  103737882: cytochrome c oxidase subunit 7B2, mitochondrial [K02271]
  103739114: cytochrome c oxidase subunit 7C, mitochondrial [K02272]
  103749033: cytochrome c oxidase subunit 7C, mitochondrial [K02272]
  103749082: cytochrome c oxidase subunit 7C, mitochondrial [K02272]
  103738810: cytochrome c oxidase subunit 8A, mitochondrial [K02273]
  103751059: cytochrome c oxidase subunit 8B, mitochondrial-like [K02273]
  108490133: cytochrome c oxidase subunit 8C, mitochondrial-like [K02273]
  Atp5f1a (103727847): ATP synthase, H+ transporting, mitochondrial F1 complex, alpha subunit 1, cardiac muscle [K02132]
  Atp5f1b (103730213): ATP synthase, H+ transporting, mitochondrial F1 complex, beta polypeptide [K02133; EC 7.1.2.2]
  Atp5f1c (103727293): ATP synthase, H+ transporting, mitochondrial F1 complex, gamma polypeptide 1 [K02136]
  Atp5f1d (103737336): ATP synthase, H+ transporting, mitochondrial F1 complex, delta subunit [K02134]
  Atp5f1e (103741437): ATP synthase, H+ transporting, mitochondrial F1 complex, epsilon subunit [K02135]
  103728042: ATP synthase subunit epsilon, mitochondrial-like [K02135]
  103731787: ATP synthase subunit epsilon-like protein, mitochondrial [K02135]
  ATP6 (15088428): ATP synthase F0 subunit 6 [K02126]
  Atp5pb (103734902): ATP synthase, H+ transporting, mitochondrial Fo complex subunit B1 [K02127]
  Atp5mc1 (103738355): ATP synthase, H+ transporting, mitochondrial Fo complex subunit C1 (subunit 9) [K02128]
  Atp5mc2 (103738742): ATP synthase, H+ transporting, mitochondrial Fo complex subunit C2 (subunit 9) [K02128]
  Atp5mc3 (103751764): ATP synthase, H+ transporting, mitochondrial Fo complex subunit C3 (subunit 9) [K02128]
  Atp5pd (103732747): ATP synthase, H+ transporting, mitochondrial Fo complex subunit D [K02138]
  Atp5po (103736442): ATP synthase, H+ transporting, mitochondrial F1 complex, O subunit [K02137]
  Atp5pf (103745265): ATP synthase, H+ transporting, mitochondrial Fo complex subunit F6 [K02131]
  ATP8 (15088427): ATP synthase F0 subunit 8 [K02125]
  Hsd17b10 (103747316): hydroxysteroid 17-beta dehydrogenase 10 [K08683; EC 1.1.1.35, 1.1.1.178]
  Ppid (103751014): peptidylprolyl isomerase D [K05864; EC 5.2.1.8]
  Vdac1 (103729749): voltage dependent anion channel 1 [K05862]
  Vdac2 (103747445): voltage dependent anion channel 2 [K15040]
  103747985: voltage-dependent anion-selective channel protein 2-like [K15040]
  Vdac3 (103726618): voltage dependent anion channel 3 [K15041]
  Slc25a4 (103750480): solute carrier family 25 member 4 [K05863]
  Slc25a5 (103742868): solute carrier family 25 member 5 [K05863]
  Slc25a6 (103750115): solute carrier family 25 member 6 [K05863]
  Slc25a31 (103726219): solute carrier family 25 member 31 [K05863]
  Ppif (103747430): peptidylprolyl isomerase F [K09565; EC 5.2.1.8]
  Lpl (103747648): lipoprotein lipase [K01059; EC 3.1.1.34]
  Apoe (103749170): apolipoprotein E [K04524]
  Lrp1 (103742926): LDL receptor related protein 1 [K04550]
  Fas (103738053): Fas cell surface death receptor [K04390]
  Tnfrsf1a (103727530): TNF receptor superfamily member 1A [K03158]
  Fadd (103751502): Fas associated via death domain [K02373]
  Casp8 (103738672): caspase 8 [K04398; EC 3.4.22.61]
  Bid (103745898): BH3 interacting domain death agonist [K04726]
  Calml3 (103737134): calmodulin like 3 [K02183]
  Calml5 (103737133): calmodulin like 5 [K02183]
  Calml6 (103749800): calmodulin like 6 [K02183]
  Calm1 (103724616): calmodulin 1 [K02183]
  Calm3 (103724738): calmodulin 3 [K02183]
  Calm2 (103725745): calmodulin 2 [K02183]
  103729208: calmodulin-alpha-like [K02183]
  Calml4 (103736816): calmodulin like 4 [K02183]
  Ppp3cb (103736944): protein phosphatase 3 catalytic subunit beta [K04348; EC 3.1.3.16]
  Ppp3cc (103747869): protein phosphatase 3 catalytic subunit gamma [K04348; EC 3.1.3.16]
  Ppp3ca (103728037): protein phosphatase 3 catalytic subunit alpha [K04348; EC 3.1.3.16]
  Ppp3r1 (103734750): protein phosphatase 3 regulatory subunit B, alpha [K06268]
  Ppp3r2 (103749104): calcineurin subunit B type 2 [K06268]
  Bad (103738795): BCL2 associated agonist of cell death [K02158]
  103740800: cytochrome c [K08738]
  103751785: cytochrome c [K08738]
  Apaf1 (103733246): apoptotic peptidase activating factor 1 [K02084]
  Casp9 (103725336): caspase 9 [K04399; EC 3.4.22.62]
  103744668: caspase-3-like [K02187; EC 3.4.22.56]
  Casp3 (103750475): caspase 3 [K02187; EC 3.4.22.56]
  Chrm1 (103737656): cholinergic receptor muscarinic 1 [K04129]
  Chrm3 (103740661): cholinergic receptor muscarinic 3 [K04131]
  Chrm5 (103740509): cholinergic receptor muscarinic 5 [K04133]
  Grm5 (103742957): glutamate metabotropic receptor 5 [K04604]
  Gnaq (103734421): guanine nucleotide-binding protein G(q) subunit alpha [K04634]
  Plcb1 (103735195): phospholipase C beta 1 [K05858; EC 3.1.4.11]
  Plcb3 (103738797): phospholipase C beta 3 [K05858; EC 3.1.4.11]
  Plcb2 (103741502): phospholipase C beta 2 [K05858; EC 3.1.4.11]
  Grin1 (103732604): glutamate ionotropic receptor NMDA type subunit 1 [K05208]
  Grin2a (103731589): glutamate ionotropic receptor NMDA type subunit 2A [K05209]
  Grin2b (103737584): glutamate ionotropic receptor NMDA type subunit 2B [K05210]
  Grin2c (103732757): glutamate ionotropic receptor NMDA type subunit 2C [K05211]
  Grin2d (103743747): glutamate ionotropic receptor NMDA type subunit 2D [K05212]
  Cacna1c (103739378): calcium voltage-gated channel subunit alpha1 C [K04850]
  Cacna1d (103749025): calcium voltage-gated channel subunit alpha1 D [K04851]
  Cacna1f (103741673): calcium voltage-gated channel subunit alpha1 F [K04853]
  Cacna1s (103731814): calcium voltage-gated channel subunit alpha1 S [K04857]
  103748066: neuronal acetylcholine receptor subunit alpha-7 [K04809]
  Mcu (103736958): mitochondrial calcium uniporter [K20858]
  Mapk1 (103741442): mitogen-activated protein kinase 1 [K04371; EC 2.7.11.24]
  Mapk3 (103726390): mitogen-activated protein kinase 3 [K04371; EC 2.7.11.24]
  Ryr3 (103740528): ryanodine receptor 3 [K04963]
  Itpr1 (103751203): inositol 1,4,5-trisphosphate receptor type 1 [K04958]
  Itpr3 (103739696): inositol 1,4,5-trisphosphate receptor type 3 [K04960]
  Atp2a1 (103726408): ATPase sarcoplasmic/endoplasmic reticulum Ca2+ transporting 1 [K05853; EC 7.2.2.10]
  Atp2a3 (103751990): ATPase sarcoplasmic/endoplasmic reticulum Ca2+ transporting 3 [K05853; EC 7.2.2.10]
  Atp2a2 (103739078): ATPase sarcoplasmic/endoplasmic reticulum Ca2+ transporting 2 [K05853; EC 7.2.2.10]
  Atf6 (103746777): activating transcription factor 6 [K09054]
  Xbp1 (103734968): X-box binding protein 1 [K09027]
  Ddit3 (103742913): DNA damage inducible transcript 3 [K04452]
  Ern1 (103744745): endoplasmic reticulum to nucleus signaling 1 [K08852; EC 2.7.11.1, 3.1.26.-]
  Eif2ak3 (103740131): eukaryotic translation initiation factor 2 alpha kinase 3 [K08860; EC 2.7.11.1]
  Traf2 (103741188): TNF receptor associated factor 2 [K03173; EC 2.3.2.27]
  Map3k5 (103724902): mitogen-activated protein kinase kinase kinase 5 [K04426; EC 2.7.11.25]
  Map2k7 (103726522): mitogen-activated protein kinase kinase 7 [K04431; EC 2.7.12.2]
  Mapk8 (103735023): mitogen-activated protein kinase 8 [K04440; EC 2.7.11.24]
  Mapk10 (103748972): mitogen-activated protein kinase 10 [K04440; EC 2.7.11.24]
  Mapk9 (103749366): mitogen-activated protein kinase 9 [K04440; EC 2.7.11.24]
  Eif2s1 (103749287): eukaryotic translation initiation factor 2 subunit alpha [K03237]
  Atf4 (103748563): activating transcription factor 4 [K04374]
  Psma6 (103734017): proteasome subunit alpha 6 [K02730; EC 3.4.25.1]
  Psma2 (103736756): proteasome subunit alpha 2 [K02726; EC 3.4.25.1]
  Psma4 (103726030): proteasome subunit alpha 4 [K02728; EC 3.4.25.1]
  Psma7 (103742230): proteasome subunit alpha 7 [K02731; EC 3.4.25.1]
  Psma8 (103745686): proteasome subunit alpha 8 [K02731; EC 3.4.25.1]
  Psma5 (103747840): proteasome subunit alpha 5 [K02729; EC 3.4.25.1]
  Psma1 (103750426): proteasome subunit alpha 1 [K02725; EC 3.4.25.1]
  Psma3 (103739202): proteasome subunit alpha 3 [K02727; EC 3.4.25.1]
  Psmb6 (103752192): proteasome subunit beta 6 [K02738; EC 3.4.25.1]
  Psmb7 (103726882): proteasome subunit beta 7 [K02739; EC 3.4.25.1]
  Psmb3 (103743801): proteasome subunit beta 3 [K02735; EC 3.4.25.1]
  Psmb2 (103733306): proteasome subunit beta 2 [K02734; EC 3.4.25.1]
  Psmb5 (103739472): proteasome subunit beta 5 [K02737; EC 3.4.25.1]
  Psmb1 (103742346): proteasome subunit beta 1 [K02732; EC 3.4.25.1]
  Psmb4 (103730064): proteasome subunit beta 4 [K02736; EC 3.4.25.1]
  Psmc2 (103732200): proteasome 26S subunit, ATPase 2 [K03061]
  Psmc1 (103724618): proteasome 26S subunit, ATPase 1 [K03062]
  Psmc4 (103750750): proteasome 26S subunit, ATPase 4 [K03063]
  Psmc6 (103739237): proteasome 26S subunit, ATPase 6 [K03064]
  Psmc3 (103742513): proteasome 26S subunit, ATPase 3 [K03065]
  Psmc5 (103744750): proteasome 26S subunit, ATPase 5 [K03066]
  Psmd2 (103732654): proteasome 26S subunit, non-ATPase 2 [K03028]
  Psmd1 (103738205): proteasome 26S subunit, non-ATPase 1 [K03032]
  Psmd3 (103731110): proteasome 26S subunit, non-ATPase 3 [K03033]
  Psmd9 (103739061): proteasome 26S subunit, non-ATPase 9 [K06693]
  Psmd12 (103742194): proteasome 26S subunit, non-ATPase 12 [K03035]
  Psmd11 (103746077): proteasome 26S subunit, non-ATPase 11 [K03036]
  Psmd6 (103724479): proteasome 26S subunit, non-ATPase 6 [K03037]
  Psmd7 (103734656): proteasome 26S subunit, non-ATPase 7 [K03038]
  Psmd13 (103751058): proteasome 26S subunit, non-ATPase 13 [K03039]
  Psmd4 (103730071): proteasome 26S subunit, non-ATPase 4 [K03029]
  Psmd14 (103744087): proteasome 26S subunit, non-ATPase 14 [K03030]
  Psmd8 (103750708): proteasome 26S subunit, non-ATPase 8 [K03031]
  Adrm1 (103742236): adhesion regulating molecule 1 [K06691]
  Sem1 (103751713): SEM1, 26S proteasome complex subunit [K10881]
  Nos1 (103745523): nitric oxide synthase 1 [K13240; EC 1.14.13.39]
  Capn1 (103724977): calpain 1 [K01367; EC 3.4.22.52]
  Capn2 (103726266): calpain 2 [K03853; EC 3.4.22.53]
  Cdk5r1 (103746076): cyclin dependent kinase 5 regulatory subunit 1 [K11716]
  Slc39a2 (103733655): solute carrier family 39 member 2 [K14709]
  Slc39a3 (103737280): solute carrier family 39 member 3 [K14709]
  Slc39a1 (103751706): solute carrier family 39 member 1 [K14709]
  Slc39a4 (103735248): solute carrier family 39 member 4 [K14710]
  Slc39a5 (103746513): solute carrier family 39 member 5 [K14711]
  Slc39a6 (103733626): solute carrier family 39 member 6 [K14712]
  Slc39a7 (103739715): solute carrier family 39 member 7 [K14713]
  Slc39a8 (103728035): solute carrier family 39 member 8 [K14714]
  Slc39a9 (103744211): solute carrier family 39 member 9 [K14715]
  Slc39a10 (103736146): solute carrier family 39 member 10 [K14716]
  Slc39a11 (103732777): solute carrier family 39 member 11 [K14717]
  Slc39a12 (103726512): solute carrier family 39 member 12 [K14718]
  Slc39a13 (103742514): solute carrier family 39 member 13 [K14719]
  Slc39a14 (103747852): solute carrier family 39 member 14 [K14720]
  Slc11a2 (103730627): solute carrier family 11 member 2 [K21398]
  Cdk5 (103745307): cyclin dependent kinase 5 [K02090; EC 2.7.11.22]
  Gsk3b (103741948): glycogen synthase kinase 3 beta [K03083; EC 2.7.11.26]
  Casp7 (103731752): caspase 7 [K04397; EC 3.4.22.60]
  Dkk1 (103732510): dickkopf WNT signaling pathway inhibitor 1 [K02165]
  Dkk2 (103740598): dickkopf WNT signaling pathway inhibitor 2 [K02165]
  Dkk4 (103726619): dickkopf WNT signaling pathway inhibitor 4 [K02165]
  Wnt1 (103750567): Wnt family member 1 [K03209]
  Wnt2b (103734912): Wnt family member 2B [K00182]
  Wnt2 (103737375): Wnt family member 2 [K00182]
  Wnt3a (103739037): Wnt family member 3A [K00312]
  Wnt3 (103724772): Wnt family member 3 [K00312]
  Wnt4 (103746395): Wnt family member 4 [K00408]
  Wnt5b (103739374): Wnt family member 5B [K00444]
  Wnt5a (103749032): Wnt family member 5A [K00444]
  Wnt6 (103727729): Wnt family member 6 [K00445]
  Wnt7b (103743417): Wnt family member 7B [K00572]
  Wnt7a (103730373): Wnt family member 7A [K00572]
  Wnt8a (103735176): Wnt family member 8A [K00714]
  Wnt8b (103743982): Wnt family member 8B [K00714]
  Wnt9a (103740409): Wnt family member 9A [K01064]
  Wnt9b (103724773): Wnt family member 9B [K01064]
  Wnt10b (103750565): Wnt family member 10B [K01357]
  Wnt10a (103727730): Wnt family member 10A [K01357]
  Wnt11 (103743015): Wnt family member 11 [K01384]
  Wnt16 (103730604): Wnt family member 16 [K01558]
  Fzd7 (103736031): frizzled class receptor 7 [K02432]
  Fzd1 (103725249): frizzled class receptor 1 [K02432]
  Fzd2 (103738297): frizzled class receptor 2 [K02235]
  Fzd3 (103729990): frizzled class receptor 3 [K02329]
  Fzd4 (103742963): frizzled class receptor 4 [K02354]
  Fzd5 (103744444): frizzled class receptor 5 [K02375]
  Fzd8 (103748031): frizzled class receptor 8 [K02375]
  Fzd6 (103748769): frizzled class receptor 6 [K02376]
  Fzd9 (103746251): frizzled class receptor 9 [K02842]
  Fzd10 (103750619): frizzled class receptor 10 [K02842]
  Lrp5 (103744519): LDL receptor related protein 5 [K03068]
  Lrp6 (103737771): LDL receptor related protein 6 [K03068]
  Csnk1e (103748588): casein kinase 1 epsilon [K08960; EC 2.7.11.1]
  Dvl3 (103732646): dishevelled segment polarity protein 3 [K02353]
  Dvl1 (103749746): dishevelled segment polarity protein 1 [K02353]
  Dvl2 (103752158): dishevelled segment polarity protein 2 [K02353]
  Frat1 (103733205): FRAT1, WNT signaling pathway regulator [K03069]
  Frat2 (103733235): FRAT2, WNT signaling pathway regulator [K03096]
  Csnk2a2 (103735565): casein kinase 2 alpha 2 [K03097; EC 2.7.11.1]
  Csnk2a1 (103751629): casein kinase 2 alpha 1 [K03097; EC 2.7.11.1]
  Csnk2b (103724441): casein kinase 2 beta [K03115]
  Axin1 (103748223): axin 1 [K02157]
  Axin2 (103742203): axin 2 [K04385]
  Apc2 (103737324): APC2, WNT signaling pathway regulator [K02085]
  Apc (103735168): APC, WNT signaling pathway regulator [K02085]
  Ctnnb1 (103747127): catenin beta 1 [K02105]
  Csnk1a1 (103738092): casein kinase 1 alpha 1 [K08957; EC 2.7.11.1]
  Kif5a (103742909): kinesin family member 5A [K10396; EC 5.6.1.3]
  Kif5b (103748005): kinesin family member 5B [K10396; EC 5.6.1.3]
  Kif5c (103727324): kinesin family member 5C [K10396; EC 5.6.1.3]
  Klc3 (103749189): kinesin light chain 3 [K10407]
  Klc2 (103725020): kinesin light chain 2 [K10407]
  Klc1 (103727606): kinesin light chain 1 [K10407]
  Klc4 (103730796): kinesin light chain 4 [K10407]
  103733937: tubulin alpha-1B chain [K07374]
  108489984: tubulin alpha-1B chain-like [K07374]
  103745382: tubulin alpha-3 chain-like [K07374]
  108491798: tubulin alpha-3 chain [K07374]
  Tuba8 (103745161): tubulin alpha 8 [K07374]
  Tubal3 (103725897): tubulin alpha like 3 [K07374]
  Tuba4a (103727749): tubulin alpha 4a [K07374]
  103732935: tubulin beta-2A chain [K07375]
  Tubb2b (103732934): tubulin beta 2B class IIb [K07375]
  Tubb4a (103737184): tubulin beta 4A class IVa [K07375]
  Tubb (103740575): tubulin beta class I [K07375]
  Tubb6 (103735435): tubulin beta 6 class V [K07375]
  Tubb3 (103741388): tubulin beta 3 class III [K07375]
  Tubb1 (103741445): tubulin beta 1 class VI [K07375]
  Tubb4b (103732593): tubulin beta 4B class IVb [K07375]
  Ager (103724405): advanced glycosylation end-product specific receptor [K19722]
  Hras (103751075): HRas proto-oncogene, GTPase [K02833]
  Kras (103736717): KRAS proto-oncogene, GTPase [K07827]
  Nras (103734938): neuroblastoma RAS viral oncogene homolog [K07828]
  Araf (103741627): A-Raf proto-oncogene, serine/threonine kinase [K08845; EC 2.7.11.1]
  Braf (103726107): B-Raf proto-oncogene, serine/threonine kinase [K04365; EC 2.7.11.1]
  Raf1 (103751450): Raf-1 proto-oncogene, serine/threonine kinase [K04366; EC 2.7.11.1]
  Map2k1 (103736801): mitogen-activated protein kinase kinase 1 [K04368; EC 2.7.12.2]
  Map2k2 (103737276): mitogen-activated protein kinase kinase 2 [K04369; EC 2.7.12.2]
  Nox1 (103746208): NADPH oxidase 1 [K08008]
  Cybb (103734151): cytochrome b-245 heavy chain [K21421; EC 1.-.-.-]
  Nox4 (103750518): NADPH oxidase 4 [K21423; EC 1.6.3.-]
  Rela (103724994): RELA proto-oncogene, NF-kB subunit [K04735]
  Nfkb1 (103728077): nuclear factor kappa B subunit 1 [K02580]
  Nos2 (103724501): nitric oxide synthase 2 [K13241; EC 1.14.13.39]
  Ptgs2 (103726651): prostaglandin-endoperoxide synthase 2 [K11987; EC 1.14.99.1]
  Tnf (103724452): tumor necrosis factor [K03156]
  Il6 (103740849): interleukin 6 [K05405]
  Il1a (103739898): interleukin 1 alpha [K04383]
  Il1b (103739899): interleukin 1 beta [K04519]
  Csf1 (103747824): colony stimulating factor 1 [K05453]
  Snca (103743370): synuclein alpha [K04528]
  Eif2ak2 (103725269): eukaryotic translation initiation factor 2 alpha kinase 2 [K16195; EC 2.7.11.1]
  Chuk (103743976): conserved helix-loop-helix ubiquitous kinase [K04467; EC 2.7.11.10]
  Ikbkb (103726621): inhibitor of nuclear factor kappa B kinase subunit beta [K07209; EC 2.7.11.10]
  Ikbkg (103731232): inhibitor of nuclear factor kappa B kinase subunit gamma [K07210]
  Ins (103738986): insulin [K04526]
  Insr (103743312): insulin receptor [K04527; EC 2.7.10.1]
  Irs1 (103727788): insulin receptor substrate 1 [K16172]
  Irs2 (103751690): insulin receptor substrate 2 [K07187]
  103733517: insulin receptor substrate 3 [K17445]
  Irs4 (103750027): insulin receptor substrate 4 [K17446]
  Pik3r1 (103738715): phosphoinositide-3-kinase regulatory subunit 1 [K02649]
  Pik3r2 (103726879): phosphoinositide-3-kinase regulatory subunit 2 [K02649]
  Pik3r3 (103730305): phosphoinositide-3-kinase regulatory subunit 3 [K02649]
  Pik3ca (103738596): phosphatidylinositol-4,5-bisphosphate 3-kinase catalytic subunit alpha [K00922; EC 2.7.1.153]
  Pik3cd (103733121): phosphatidylinositol-4,5-bisphosphate 3-kinase catalytic subunit delta [K00922; EC 2.7.1.153]
  Pik3cb (103742946): phosphatidylinositol-4,5-bisphosphate 3-kinase catalytic subunit beta [K00922; EC 2.7.1.153]
  Akt3 (103746884): AKT serine/threonine kinase 3 [K04456; EC 2.7.11.1]
  Akt2 (103750757): AKT serine/threonine kinase 2 [K04456; EC 2.7.11.1]
  Akt1 (103752536): AKT serine/threonine kinase 1 [K04456; EC 2.7.11.1]
  Mtor (103732897): mechanistic target of rapamycin [K07203; EC 2.7.11.1]
  Ulk1 (103750609): unc-51 like autophagy activating kinase 1 [K21357; EC 2.7.11.1]
  Ulk2 (103727512): unc-51 like autophagy activating kinase 2 [K08269; EC 2.7.11.1]
  Atg101 (103739581): autophagy related 101 [K19730]
  Atg13 (103742493): autophagy related 13 [K08331]
  Rb1cc1 (103740312): RB1 inducible coiled-coil 1 [K17589]
  Ambra1 (103748789): autophagy and beclin 1 regulator 1 [K17985]
  Becn1 (103735917): beclin 1 [K08334]
  Becn2 (103746908): beclin 2 [K08334]
  Pik3r4 (103727284): phosphoinositide-3-kinase regulatory subunit 4 [K08333; EC 2.7.11.1]
  Atg14 (103739217): autophagy related 14 [K17889]
  Nrbf2 (103737478): nuclear receptor binding factor 2 [K21246]
  Pik3c3 (103733619): phosphatidylinositol 3-kinase catalytic subunit type 3 [K00914; EC 2.7.1.137]
  Atg2a (103738773): autophagy related 2A [K17906]
  Atg2b (103727665): autophagy related 2B [K17906]
  Wipi1 (103742212): WD repeat domain, phosphoinositide interacting 1 [K17908]
  Wipi2 (103748663): WD repeat domain, phosphoinositide interacting 2 [K17908]

## Compounds on the reference map, across all species
Hydrogen peroxide; Zinc cation; Copper; Calcium cation; Nitric oxide; Superoxide; D-myo-Inositol 1,4,5-trisphosphate; Hg; 1-Phosphatidyl-1D-myo-inositol 3-phosphate; Phosphatidylinositol-3,4,5-trisphosphate; Fe2+; Amyloid beta protein 40; Amyloid beta protein 42; Peroxynitrite; Manganese(2+); [Protein]-N(epsilon)-(carboxymethyl)lysine; [Protein]-N(epsilon)-(carboxyethyl)lysine; [Protein]-pyrraline; [Protein]-pentosidine

## Related pathways
  Oxidative phosphorylation; Proteasome; Calcium signaling pathway; Autophagy - animal; Protein processing in endoplasmic reticulum; Apoptosis; Wnt signaling pathway; Insulin signaling pathway; AGE-RAGE signaling pathway in diabetic complications
